Cellular respiration > oxidative phosphorylation > NADH dehydrogenase complex > module N (electron input) > component NQO2
Olea europaea, MapMan bin assignment (PLAZA 5.0)

Identifier: 2.4.1.1.2
Parent bin: Cellular respiration > oxidative phosphorylation > NADH dehydrogenase complex > module N (electron input)

Genes assigned to this bin (1):
- Oeu058799.1
